AGORA2 Streptococcus dysgalactiae subsp equisimilis SK1250: Sphingolipid metabolism
Organism: Streptococcus dysgalactiae subsp equisimilis SK1250
6 reactions and 7 genes.

1. N-Acetyl-D-galactosaminyl-(N-acetylneuraminyl)-D-galactosyl-D-glucosylceramide Hydrolase (AGAGGCERH)
   N-Acetyl-D-galactosaminyl-1,4-beta-N-acetylneuraminyl-2,3-alpha-D- galactosyl-1,4-beta-D-glucosylceramide + H2O <=> N-acetylneuraminate + GA2  (cytosol)
   Genes: HMPREF9963_RS07655 or HMPREF9963_RS09135

2. (N-Acetylneuraminyl)-D-galactosyl-D-glucosylceramide hydrolase (DGALGCH)
   beta-D-Galactosyl-1,4-beta-D-glucosylceramide + N-acetylneuraminate <=> alpha-N-acetylneuraminosyl-(2->3)-beta-D-galactosyl-(1->4)-beta-D-glucosylceramide(1-) + H2O  (cytosol)
   Genes: HMPREF9963_RS09135 or HMPREF9963_RS07655

3. beta-D-Galactosyl-1,4-beta-D-glucosylceramide galactohydrolase (BGBGCGH)
   beta-D-Galactosyl-1,4-beta-D-glucosylceramide + H2O <=> D-Galactose + D-glucosyl-N-acylsphingosine  (cytosol)
   Genes: WP_003059432.1 or HMPREF9963_RS09085 or WP_003059698.1

4. beta-D-Galactosyl-1,4-beta-D-glucosylceramide galactohydrolase (BGSLGCGH)
   beta-D-Galactosyl-1,4-beta-D-glucosylceramide + H2O <=> beta D-Galactose + D-glucosyl-N-acylsphingosine  (cytosol)
   Genes: WP_003059698.1 or WP_003059432.1 or HMPREF9963_RS09085

5. Sphingomyelin Phosphodiesterase (HMR_0795), EC 3.1.4.12
   H2O + sphingomyelin betaine => choline phosphate(1-) + N-acylsphingosine + H+  (cytosol)
   Genes: HMPREF9963_RS02535 or WP_037589991.1

6. Sialidase, Cytosol (Neu2) (NEU21)
   N-acetylneuraminosyl-D-galactosyl-N-acetyl-D-galactosaminyl-(N-acetylneuraminosyl)-D-galactosyl-D-glucosylceramide dianion + H2O => N-acetylneuraminate + ganglioside GM1  (cytosol)
   Genes: HMPREF9963_RS07655 or HMPREF9963_RS09135